# Glycine, serine and threonine metabolism - Seriola dumerili (greater amberjack)
KEGG pathway sdu00260
Organism: Seriola dumerili (greater amberjack) (Eukaryotes > Animals > Fishes > other Teleostei)
Genes are placed on KEGG's reference pathway by orthology. The organism may not use every step.
Class: Metabolism > Amino acid metabolism

Serine is derived from 3-phospho-D-glycerate, an intermediate of glycolysis, and glycine is derived from serine. Threonine is an essential amino acid, which animals cannot synthesize. In bacteria and plants, threonine is derived from aspartate.

## Serine biosynthesis, glycerate-3P => serine (module M00020, complete in this genome)
1. 3-Phospho-D-glycerate <=> 3-Phosphonooxypyruvate. 3-Phospho-D-glycerate + NAD+ <=> 3-Phosphonooxypyruvate + NADH + H+ (R01513, EC 1.1.1.95). Catalysed by D-3-phosphoglycerate dehydrogenase / 2-oxoglutarate reductase: phgdh (111218492).
2. 3-Phosphonooxypyruvate <=> O-Phospho-L-serine. O-Phospho-L-serine + 2-Oxoglutarate <=> 3-Phosphonooxypyruvate + L-Glutamate (R04173, EC 2.6.1.52). Catalysed by phosphoserine aminotransferase: psat1 (111236161).
3. O-Phospho-L-serine => L-Serine. O-Phospho-L-serine + H2O <=> L-Serine + Orthophosphate (R00582, EC 3.1.3.3). Catalysed by phosphoserine phosphatase: psph (111228048).

## Betaine biosynthesis, choline => betaine (module M00555, complete in this genome)
1. Choline => Betaine aldehyde. Choline + Acceptor <=> Betaine aldehyde + Reduced acceptor (R01025, EC 1.1.99.1). Catalysed by choline dehydrogenase: chdh (111220515).
2. Betaine aldehyde => Betaine. Betaine aldehyde + NAD+ + H2O <=> Betaine + NADH + 2 H+ (R02565, EC 1.2.1.8). Catalysed by aldehyde dehydrogenase family 7 member A1: aldh7a1 (111217230). Alternatively: Betaine aldehyde + NADP+ + H2O <=> Betaine + NADPH + 2 H+ (R02566, EC 1.2.1.8). Catalysed by aldehyde dehydrogenase family 7 member A1: aldh7a1.

## Glycine cleavage system (module M00621, complete in this genome)
1. Glycine + Lipoylprotein <=> [Protein]-S8-aminomethyldihydrolipoyllysine + CO2 (R03425, EC 1.4.4.2). Catalysed by glycine cleavage system P protein (glycine dehydrogenase): gldc (111237722).
2. [Protein]-S8-aminomethyldihydrolipoyllysine + Tetrahydrofolate <=> Dihydrolipoylprotein + 5,10-Methylenetetrahydrofolate + Ammonia (R04125, EC 2.1.2.10). Catalysed by glycine cleavage system T protein (aminomethyltransferase): amt (111230737).
3. Dihydrolipoylprotein => Lipoylprotein. Dihydrolipoylprotein + NAD+ <=> Lipoylprotein + NADH + H+ (R03815, EC 1.8.1.4). Catalysed by dihydrolipoyl dehydrogenase: dldh (111236031).
4. From the substrate of step 2: Glycine + Tetrahydrofolate => Ammonia + 5,10-Methylenetetrahydrofolate. Glycine + Tetrahydrofolate + NAD+ <=> 5,10-Methylenetetrahydrofolate + Ammonia + CO2 + NADH + H+ (R01221, EC 1.4.1.27). Catalysed by glycine cleavage system P protein (glycine dehydrogenase): gldc; dihydrolipoyl dehydrogenase: dldh; glycine cleavage system T protein (aminomethyltransferase): amt; glycine cleavage system H protein: 111228559, gcshb (111236585).

## Betaine metabolism, animals, betaine => glycine (module M00974, complete in this genome)
1. Betaine => N,N-Dimethylglycine. Betaine + L-Homocysteine <=> N,N-Dimethylglycine + L-Methionine (R02821, EC 2.1.1.5). Catalysed by betaine-homocysteine S-methyltransferase: 111229230, 111237735, 111237759, bhmt (111239026).
2. N,N-Dimethylglycine => Sarcosine. N,N-Dimethylglycine + Tetrahydrofolate + Electron-transferring flavoprotein <=> Sarcosine + 5,10-Methylenetetrahydrofolate + Reduced electron-transferring flavoprotein (R01565, EC 1.5.8.4). Catalysed by dimethylglycine dehydrogenase: dmgdh (111239025).
3. Sarcosine => Glycine. Sarcosine + Tetrahydrofolate + Electron-transferring flavoprotein <=> Glycine + 5,10-Methylenetetrahydrofolate + Reduced electron-transferring flavoprotein (R00611, EC 1.5.8.3). Catalysed by sarcosine dehydrogenase: sardh (111238764).

## Cysteine biosynthesis, homocysteine + serine => cysteine (module M00338, complete in this genome)
1. L-Serine + L-Homocysteine => L-Cystathionine. L-Serine + L-Homocysteine <=> L-Cystathionine + H2O (R01290, EC 4.2.1.22). Catalysed by cystathionine beta-synthase: cbsb (111218426), 111236694.
2. L-Cystathionine <=> L-Cysteine. L-Cystathionine + H2O <=> L-Cysteine + Ammonia + 2-Oxobutanoate (R01001, EC 4.4.1.1). Catalysed by cystathionine gamma-lyase: cth (111216557).

## Creatine pathway (module M00047, complete in this genome)
1. L-Arginine => Guanidinoacetate. L-Arginine + Glycine <=> L-Ornithine + Guanidinoacetate (R00565, EC 2.1.4.1). Catalysed by glycine amidinotransferase: gatm (111224823).
2. Guanidinoacetate => Creatine. S-Adenosyl-L-methionine + Guanidinoacetate <=> S-Adenosyl-L-homocysteine + Creatine (R01883, EC 2.1.1.2). Catalysed by guanidinoacetate N-methyltransferase: gamt (111216321).
3. Creatine => Phosphocreatine. ATP + Creatine <=> ADP + Phosphocreatine (R01881, EC 2.7.3.2). Catalysed by creatine kinase: 111217871, ckba (111225295), 111229608, 111231710, 111237706; creatine kinase M-type: ckmb (111216822), ckma (111222197), zgc:172076 (111232932).
4. Phosphocreatine => Creatinine. Phosphocreatine <=> Creatinine + Orthophosphate (R07420). Non-enzymatic.

## Betaine degradation, bacteria, betaine => pyruvate (module M00975, partly present)
1. Betaine => N,N-Dimethylglycine. Reaction R13016. No gene is listed for this step.
2. N,N-Dimethylglycine => Sarcosine. Reaction R01565 (dmgdh), as in step 2 of module M00974.
3. Sarcosine => Glycine. Sarcosine + H2O + Oxygen <=> Glycine + Formaldehyde + Hydrogen peroxide (R00610, EC 1.5.3.1). Catalysed by sarcosine oxidase / L-pipecolate oxidase: pipox (111234785).
4. Glycine <=> L-Serine. 5,10-Methylenetetrahydrofolate + Glycine + H2O <=> Tetrahydrofolate + L-Serine (R00945, EC 2.1.2.1). Catalysed by glycine hydroxymethyltransferase: 111219034, shmt2 (111224006), shmt1 (111230357).
5. L-Serine => Pyruvate. L-Serine <=> Pyruvate + Ammonia (R00220, EC 4.3.1.17, 4.3.1.19). Catalysed by threonine dehydratase: 111220550; L-serine/L-threonine ammonia-lyase: sdsl (111225598), sds (111230919).

## Further reactions
- L-Threonine <=> Glycine. L-Threonine <=> Glycine + Acetaldehyde (R00751, EC 4.1.2.48). Catalysed by threonine aldolase: tha1 (111220196).
- Glycine => Glyoxylate. Glycine + H2O + Oxygen <=> Glyoxylate + Ammonia + Hydrogen peroxide (R00366, EC 1.4.3.3). Catalysed by D-amino-acid oxidase: dao (111230126).
- Glycine <=> Sarcosine. S-Adenosyl-L-methionine + Glycine <=> S-Adenosyl-L-homocysteine + Sarcosine (R00367, EC 2.1.1.20). Catalysed by glycine N-methyltransferase: gnmt (111226206).
- Glycine <=> L-2-Amino-3-oxobutanoic acid. Acetyl-CoA + Glycine <=> CoA + L-2-Amino-3-oxobutanoic acid (R00371, EC 2.3.1.29). Catalysed by glycine C-acetyltransferase: gcat (111238064).
- Aminoacetone => Methylglyoxal. Aminoacetone + H2O + Oxygen <=> Methylglyoxal + Ammonia + Hydrogen peroxide (R02529, EC 1.4.3.21, 1.4.3.4). Catalysed by monoamine oxidase: maoa (111237990), si:ch211-127i16.2 (111238498); primary-amine oxidase: aoc2 (111236285).
- Glycine <=> Glyoxylate. Glycine + 2-Oxoglutarate <=> Glyoxylate + L-Glutamate (R00372, EC 2.6.1.44). Catalysed by alanine-glyoxylate transaminase / (R)-3-amino-2-methylpropionate-pyruvate transaminase: agxt2 (111234697), 111234704; alanine-glyoxylate transaminase / serine-glyoxylate transaminase / serine-pyruvate transaminase: agxta (111231989), agxtb (111238989).
- Glycine => 5-Aminolevulinate. Succinyl-CoA + Glycine <=> 5-Aminolevulinate + CoA + CO2 (R00830, EC 2.3.1.37). Catalysed by 5-aminolevulinate synthase: 111217420, alas2 (111219041), alas1 (111223977).
- Glycine <=> L-Allothreonine. L-Allothreonine <=> Glycine + Acetaldehyde (R06171, EC 4.1.2.48). Catalysed by threonine aldolase: tha1.
- L-Threonine => 2-Oxobutanoate. L-Threonine <=> 2-Oxobutanoate + Ammonia (R00996, EC 4.3.1.19). Catalysed by threonine dehydratase: 111220550; L-serine/L-threonine ammonia-lyase: sdsl, sds.
- L-Threonine => L-2-Amino-3-oxobutanoic acid. L-Threonine + NAD+ <=> L-2-Amino-3-oxobutanoic acid + NADH + H+ (R01465, EC 1.1.1.103). Catalysed by threonine 3-dehydrogenase: tdh (111216364), 111222759, tdh2 (111226018).
- L-Serine <=> Hydroxypyruvate. L-Serine + Pyruvate <=> Hydroxypyruvate + L-Alanine (R00585, EC 2.6.1.51). Catalysed by alanine-glyoxylate transaminase / serine-glyoxylate transaminase / serine-pyruvate transaminase: agxta, agxtb.
- L-Serine <=> Glycine. L-Serine + Glyoxylate <=> Hydroxypyruvate + Glycine (R00588, EC 2.6.1.45). Catalysed by alanine-glyoxylate transaminase / serine-glyoxylate transaminase / serine-pyruvate transaminase: agxta, agxtb.
- D-Serine <=> Pyruvate. D-Serine <=> Pyruvate + Ammonia (R00221, EC 4.3.1.18). Catalysed by D-serine ammonia-lyase: zgc:162816 (111229064).
- L-Serine => L-Cysteine. L-Serine + Hydrogen sulfide <=> L-Cysteine + H2O (R00891, EC 4.2.1.22). Catalysed by cystathionine beta-synthase: cbsb, 111236694.
- D-Glycerate <=> Hydroxypyruvate. D-Glycerate + NAD+ <=> Hydroxypyruvate + NADH + H+ (R01388, EC 1.1.1.81). Catalysed by glyoxylate/hydroxypyruvate reductase: grhpra (111226491), grhprb (111231441).
- D-Glycerate <=> Hydroxypyruvate. D-Glycerate + NADP+ <=> Hydroxypyruvate + NADPH + H+ (R01392, EC 1.1.1.79, 1.1.1.81). Catalysed by glyoxylate/hydroxypyruvate reductase: grhpra, grhprb.
- D-Glycerate => 2-Phospho-D-glycerate. D-Glycerate + ATP <=> 2-Phospho-D-glycerate + ADP (R08572, EC 2.7.1.165). Catalysed by glycerate 2-kinase: glyctk (111222847).
- 2-Phospho-D-glycerate <=> 3-Phospho-D-glycerate (R01518, EC 5.4.2.11). Catalysed by 2,3-bisphosphoglycerate-dependent phosphoglycerate mutase: pgam1b (111229370), 111235366, pgam2 (111239309); bisphosphoglycerate/phosphoglycerate mutase: bpgm (111229658).

## Compounds on the reference map, across all species
CO2; Ammonia; Pyruvate; Glycine; Glyoxylate; L-Aspartate; L-Serine; L-Tryptophan; L-Cysteine; Tetrahydrofolate; 2-Oxobutanoate; Choline; 5,10-Methylenetetrahydrofolate; Hydroxypyruvate; L-Threonine; 3-Phospho-D-glycerate; Sarcosine; D-Glycerate; L-Homoserine; Creatine; 5-Aminolevulinate; L-Aspartate 4-semialdehyde; Methylglyoxal; Betaine aldehyde; Guanidinoacetate; 2-Phospho-D-glycerate; Betaine; D-Serine; 1,3-Diaminopropane; O-Phospho-L-serine; N,N-Dimethylglycine; O-Phospho-L-homoserine; [Protein]-S8-aminomethyldihydrolipoyllysine; Aminoacetone; Lipoylprotein; L-Cystathionine; Phosphatidylserine; Dihydrolipoylprotein; 4-Phospho-L-aspartate; (R)-1-Aminopropan-2-ol; 3-Phosphonooxypyruvate; L-2,4-Diaminobutanoate; L-2-Amino-3-oxobutanoic acid; L-Allothreonine; Ectoine; N(gamma)-Acetyldiaminobutyrate; 5-Hydroxyectoine; N(alpha)-Acetyl-L-2,4-diaminobutyrate; (2S,3S)-2-Acetamido-3-hydroxy-4-aminobutyrate; 4-Amino-L-allothreonine

## Modules complete in this genome
- Serine biosynthesis, glycerate-3P => serine (M00020)
- Cysteine biosynthesis, homocysteine + serine => cysteine (M00338)
- Creatine pathway (M00047)
- Betaine biosynthesis, choline => betaine (M00555)
- Glycine cleavage system (M00621)
- Betaine metabolism, animals, betaine => glycine (M00974)

## Related pathways
- Glycolysis / Gluconeogenesis; Citrate cycle (TCA cycle); Purine metabolism; Alanine, aspartate and glutamate metabolism; Cysteine and methionine metabolism; Valine, leucine and isoleucine biosynthesis; Arginine and proline metabolism; D-Amino acid metabolism; Glycerophospholipid metabolism; Sphingolipid metabolism; Pyruvate metabolism; Glyoxylate and dicarboxylate metabolism; Propanoate metabolism; Porphyrin metabolism; Sulfur metabolism
